Organism: Terrilactibacillus tamarindi. Proteins placed by automatic annotation (unreviewed entries).

Sub-pathway: FAD from FMN
Step 1 of 1: FAD synthase (EC 2.7.7.2); riboflavin kinase (EC 2.7.1.26). Genes: GMB86_09480 (A0A6N8CT59)
  FMN + ATP + H(+) = FAD + diphosphate [RHEA:17237]
  riboflavin + ATP = FMN + ADP + H(+) [RHEA:14357]

Pathway: FAD biosynthesis (cofactor biosynthesis) in Terrilactibacillus tamarindi.
